Na+-translocating Fd:NADH oxidoreductase in Gudongella oleilytica W6

Genome GCF_004101785.1 (Tissierellia); 6 of 6 orthologous groups present.

- RnfA, Na+-translocating ferredoxin:NAD+ oxidoreductase RNF, RnfA subunit (COG4657; EC 7.2.1.2): EC328_RS06730 (WP_128426084.1, 190 aa)
- RnfB, Na+-translocating ferredoxin:NAD+ oxidoreductase RNF, RnfB subunit (COG2878; EC 7.2.1.2): EC328_RS06725 (WP_128426083.1, 275 aa), EC328_RS07305 (WP_128426163.1, 581 aa), EC328_RS10075 (WP_128426671.1, 625 aa)
- RnfC, Na+-translocating ferredoxin:NAD+ oxidoreductase  RNF, RnfC subunit (COG4656; EC 7.2.1.2): EC328_RS06750 (WP_128426087.1, 441 aa)
- RnfD, Na+-translocating ferredoxin:NAD+ oxidoreductase  RNF, RnfD subunit (COG4658; EC 7.2.1.2): EC328_RS04770 (WP_240671529.1, 327 aa), EC328_RS06745 (WP_128427017.1, 317 aa)
- RnfE, Na+-translocating ferredoxin:NAD+ oxidoreductase  RNF, RnfE subunit (COG4660; EC 7.2.1.2): EC328_RS06735 (WP_128426085.1, 199 aa)
- RnfG, Na+-translocating ferredoxin:NAD+ oxidoreductase RNF, RnfG subunit (COG4659; EC 7.2.1.2): EC328_RS04775 (WP_128425738.1, 196 aa), EC328_RS06740 (WP_128426086.1, 192 aa), EC328_RS07590 (WP_128426215.1, 524 aa)
